Organism: Mus musculus
Source: TargetScanHuman 8.0
Method: default predictions from seed matches in 3' UTRs; a lower score predicts stronger repression; sites lie in this species' sequence aligned to the human 3' UTR, and genes are matched by the human symbol

Cumulative weighted context++ score -0.4 or lower (10):
Epb41l2, Rab5c, Lin28b, Ube2v2, Abhd17b, Elavl4, Vav3, Ralyl, H2az1, Eef1a1

Score from -0.4 to -0.2 (53):
Apc Arid2 Cdca4 Cdkn1a Celf2 Dgcr8 Edar Epha3 Ets1 Fam217b Fnbp4 Foxp2 Gnai3 Hnrnpc Klf7 Kpna3 Lcor Lrch2 Lrrtm1 Msi2 Myef2 Nbeal1 Ncbp2 Osbpl1a Pacs2
Pdcd4 Peds1 Ppp3ca Ptar1 Ptbp3 Purb Qki RAD51L3-RFFL Rcn2 Rffl Rragb Rsbn1 Rybp Sec11a Shisa6 Slc35a4 Snrk Sos2 Sox7 Stc1 Tesk2 TMEM189-UBE2V1 Top1 Tspan3 Ube2v1
Uso1 Vcpip1 Zfp24

Score weaker than -0.2, or not scored (207):
Marcks, Adcyap1, Nabp1, Micos10, Zeb2, Dele1, Chsy3, Ppp3cb, Zcchc14, Clybl, Slc24a2, Plxnc1, Klhl42, Ikzf5, Glyr1, Gpc6, Esrrg, Efnb1, Col4a3, Tbc1d4, Anks1b, Osbp, Fnip2, Lmcd1, Ago3,
Rpap2, Nav2, Dcaf12, Scn2b, Tmbim6, Thrb, Med13, Six1, Zbtb10, Abcb7, Rnf152, Map3k2, Nlk, KIAA1614, Eif4a2, Chd9, Fam204a, Tshz2, Cmc1, Chl1, Scrn1, Ccdc71l, Tox3, Adam10, Epha5,
Spred1, Cnot6l, Syap1, Fam110b, Cdc27, Aebp2, Mtmr3, Atf2, Ebf1, Gab2, Amot, Spns2, Papola, Zfp281, Rnf145, Ddx4, Fzd8, Zswim6, Ptpdc1, Vkorc1l1, Tardbp, Atad1, Arglu1, Sox6, Ubn2,
Ptpn4, Reep1, Dpysl2, Kcnn3, Eya4, Col19a1, Ybx1, Ranbp9, Lin7c, Cntn5, Dyrk2, Xkr4, Greb1, Ankrd13c, Fubp3, Srcin1, Macroh2a1, Dst, Ankrd40, Usp24, C2cd2, Comt, Smim14, Hoxd10, Tcf12,
Gxylt1, Azin2, Ptbp2, Fbxo42, Foxo4, Gata4, Eml4, Ikzf2, Foxg1, Cntnap2, Lrrc8a, Jade1, Tbc1d22b, Pogz, Nova1, Srpk2, Msh6, Fam199x, Colq, Sinhcaf, Sdc2, C6orf120, Samd8, Eea1, Lrp6,
Fndc3a, Kif3c, Secisbp2l, Ptprg, Cdh2, C20orf112, Ppp6c, Eif4g2, Rnf44, Med7, Larp4b, Snx2, Bhlhe41, KIAA2018, Eif3j1, Tmem178b, Mmp16, Tle4, Farp1, Cdc6, Kif26b, Rims1, Rfx7, Mapk6, Lmx1a,
Fyn, Emb, Hnrnpa2b1, Ube2n, Pcdh7, Myh10, Arid5b, Hp1bp3, Fnip1, Stau2, Eif4e3, Gjd2, Ubn1, Gpbp1, Meis1, Btbd7, Nrip1, Klhl15, Evi5, Hoxd9, Kdm7a, Mycbp, Pten, Satb1, Srgap2,
Irf2bpl, Nup88, Vgll2, Cdk14, Tanc1, Rcan3, Dld, Sox5, Cfl2, Dnajb2, Rnf220, Elavl2, Rab21, Asb7, Bcl11b, Relch, Slc41a1, Nkap, Hic2, Tspan12, Fam168a, Cdk13, Derl2, Sox4, Zfp518b,
Syt1, Rab11a, Il1rapl1, Thra, Tbc1d15, Fam131b, Crp

microRNA family: miR-499-5p (seed UAAGACU)
Members: mmu-miR-499-5p UUAAGACUUGCAGUGAUGUUU
